L-serine biosynthesis in Pseudomonas lini

Class: Amino-acid biosynthesis. Proteins placed by automatic annotation (unreviewed entries).

Sub-pathway: L-serine from 3-phospho-D-glycerate
Step 1 of 3: phosphoglycerate dehydrogenase (EC 1.1.1.95); 2-oxoglutarate reductase (EC 1.1.1.399). Genes: SAMN04490191_1392 (A0A0J6K4R2)
  (2R)-3-phosphoglycerate + NAD(+) = 3-phosphooxypyruvate + NADH + H(+) [RHEA:12641]
  (R)-2-hydroxyglutarate + NAD(+) = 2-oxoglutarate + NADH + H(+) [RHEA:49612]
Step 2 of 3: phosphoserine transaminase (EC 2.6.1.52). Genes: serC (SAMN04490191_2730, A0A0J6HFY3)
  O-phospho-L-serine + 2-oxoglutarate = 3-phosphooxypyruvate + L-glutamate [RHEA:14329]
  4-(phosphooxy)-L-threonine + 2-oxoglutarate = (R)-3-hydroxy-2-oxo-4-phosphooxybutanoate + L-glutamate [RHEA:16573]
Step 3 of 3: phosphoserine phosphatase (EC 3.1.3.3). Genes: SAMN04490191_0496 (A0A0J6HBA4)
  O-phospho-L-serine + H2O = L-serine + phosphate [RHEA:21208]
  O-phospho-D-serine + H2O = D-serine + phosphate [RHEA:24873]
